# MDP0000150429 targets

Organism: Malus domestica
Source: PlantRegMap
Method: promoter scan with the factor's binding motif, no further support

Genes with the motif in their promoter (906):
MDP0000010249, MDP0000020140, MDP0000021756, MDP0000041421, MDP0000081043, MDP0000087841, MDP0000101302, MDP0000118868, MDP0000118890, MDP0000118949, MDP0000119965, MDP0000120387, MDP0000120486, MDP0000121149, MDP0000121615, MDP0000121756, MDP0000122308, MDP0000122330, MDP0000122729, MDP0000122917, MDP0000123343, MDP0000124069, MDP0000124356, MDP0000124617, MDP0000124871,
MDP0000125300, MDP0000125709, MDP0000125860, MDP0000125959, MDP0000126718, MDP0000126728, MDP0000127023, MDP0000127123, MDP0000127732, MDP0000127915, MDP0000128351, MDP0000128372, MDP0000128933, MDP0000129255, MDP0000129343, MDP0000129426, MDP0000129600, MDP0000129942, MDP0000130987, MDP0000130988, MDP0000131205, MDP0000131337, MDP0000131485, MDP0000131543, MDP0000131913,
MDP0000132429, MDP0000132529, MDP0000132819, MDP0000132990, MDP0000133079, MDP0000133922, MDP0000134589, MDP0000134611, MDP0000134666, MDP0000135152, MDP0000135231, MDP0000135570, MDP0000136501, MDP0000136609, MDP0000136686, MDP0000136844, MDP0000137042, MDP0000137294, MDP0000138103, MDP0000138172, MDP0000138436, MDP0000138914, MDP0000139433, MDP0000140309, MDP0000140635,
MDP0000141005, MDP0000141908, MDP0000142297, MDP0000142359, MDP0000143005, MDP0000143473, MDP0000143633, MDP0000144874, MDP0000145440, MDP0000145452, MDP0000146033, MDP0000146449, MDP0000146624, MDP0000147470, MDP0000148177, MDP0000148426, MDP0000148432, MDP0000149509, MDP0000149843, MDP0000150044, MDP0000150466, MDP0000150868, MDP0000150916, MDP0000151008, MDP0000151623,
MDP0000151958, MDP0000152133, MDP0000153581, MDP0000153978, MDP0000154116, MDP0000154861, MDP0000155018, MDP0000155049, MDP0000155219, MDP0000155284, MDP0000155543, MDP0000155667, MDP0000155752, MDP0000155887, MDP0000156753, MDP0000157356, MDP0000157412, MDP0000157681, MDP0000157722, MDP0000157852, MDP0000157886, MDP0000158395, MDP0000158634, MDP0000158995, MDP0000159140,
MDP0000159217, MDP0000159869, MDP0000159960, MDP0000160802, MDP0000161306, MDP0000161311, MDP0000161619, MDP0000161691, MDP0000162692, MDP0000163120, MDP0000163836, MDP0000163943, MDP0000164113, MDP0000164489, MDP0000164799, MDP0000164953, MDP0000165130, MDP0000165724, MDP0000165797, MDP0000165841, MDP0000166743, MDP0000166796, MDP0000167228, MDP0000167253, MDP0000167437,
MDP0000167933, MDP0000168013, MDP0000168238, MDP0000168540, MDP0000168681, MDP0000169603, MDP0000169680, MDP0000169798, MDP0000170246, MDP0000170419, MDP0000170610, MDP0000170739, MDP0000171027, MDP0000171230, MDP0000171241, MDP0000171691, MDP0000172108, MDP0000173290, MDP0000175190, MDP0000175484, MDP0000175821, MDP0000176409, MDP0000176491, MDP0000176750, MDP0000176993,
MDP0000178452, MDP0000178522, MDP0000178915, MDP0000178921, MDP0000179389, MDP0000179659, MDP0000180215, MDP0000180785, MDP0000180993, MDP0000181477, MDP0000181506, MDP0000181621, MDP0000181827, MDP0000181923, MDP0000181929, MDP0000183195, MDP0000184598, MDP0000184815, MDP0000184940, MDP0000185491, MDP0000185723, MDP0000186093, MDP0000186315, MDP0000186491, MDP0000186806,
MDP0000187493, MDP0000188164, MDP0000188323, MDP0000188879, MDP0000188935, MDP0000189013, MDP0000189113, MDP0000189656, MDP0000190008, MDP0000190115, MDP0000190490, MDP0000190830, MDP0000191457, MDP0000191807, MDP0000191865, MDP0000191994, MDP0000192617, MDP0000193423, MDP0000193985, MDP0000193992, MDP0000194268, MDP0000194505, MDP0000194672, MDP0000195382, MDP0000195437,
MDP0000195559, MDP0000196421, MDP0000196725, MDP0000197022, MDP0000197462, MDP0000197469, MDP0000197501, MDP0000197695, MDP0000198072, MDP0000198416, MDP0000198466, MDP0000198613, MDP0000198822, MDP0000199029, MDP0000199116, MDP0000199257, MDP0000200164, MDP0000200319, MDP0000201129, MDP0000201387, MDP0000201523, MDP0000201796, MDP0000202503, MDP0000202690, MDP0000203495,
MDP0000203726, MDP0000203813, MDP0000203815, MDP0000204804, MDP0000204821, MDP0000205384, MDP0000205955, MDP0000206966, MDP0000207193, MDP0000207407, MDP0000207526, MDP0000207937, MDP0000208496, MDP0000208752, MDP0000208905, MDP0000208929, MDP0000208958, MDP0000209081, MDP0000210306, MDP0000210897, MDP0000211593, MDP0000211728, MDP0000212307, MDP0000212523, MDP0000212539,
MDP0000212739, MDP0000212932, MDP0000213057, MDP0000213598, MDP0000214087, MDP0000214727, MDP0000214795, MDP0000216116, MDP0000216333, MDP0000216487, MDP0000216852, MDP0000217014, MDP0000217023, MDP0000217197, MDP0000217404, MDP0000218362, MDP0000218391, MDP0000218831, MDP0000219593, MDP0000219818, MDP0000220028, MDP0000221160, MDP0000221187, MDP0000221400, MDP0000221859,
MDP0000222186, MDP0000222510, MDP0000222627, MDP0000222743, MDP0000223201, MDP0000223341, MDP0000223932, MDP0000224610, MDP0000224968, MDP0000225211, MDP0000225397, MDP0000225842, MDP0000226068, MDP0000226842, MDP0000227189, MDP0000228481, MDP0000228735, MDP0000228979, MDP0000229238, MDP0000230269, MDP0000231364, MDP0000232174, MDP0000232309, MDP0000232804, MDP0000232989,
MDP0000233714, MDP0000234809, MDP0000234834, MDP0000234928, MDP0000235302, MDP0000235438, MDP0000235446, MDP0000235501, MDP0000235628, MDP0000236977, MDP0000237183, MDP0000237232, MDP0000238779, MDP0000239646, MDP0000239687, MDP0000241336, MDP0000241543, MDP0000241587, MDP0000241811, MDP0000242051, MDP0000242498, MDP0000242830, MDP0000243278, MDP0000243546, MDP0000243780,
MDP0000243895, MDP0000244980, MDP0000245366, MDP0000245451, MDP0000246887, MDP0000247172, MDP0000247737, MDP0000247970, MDP0000248140, MDP0000248159, MDP0000248170, MDP0000248822, MDP0000249439, MDP0000249811, MDP0000250047, MDP0000250146, MDP0000250265, MDP0000250478, MDP0000250547, MDP0000250943, MDP0000250967, MDP0000251298, MDP0000251812, MDP0000251952, MDP0000252446,
MDP0000252597, MDP0000252703, MDP0000252805, MDP0000253305, MDP0000253370, MDP0000254260, MDP0000254311, MDP0000254512, MDP0000254944, MDP0000255111, MDP0000255452, MDP0000255969, MDP0000256789, MDP0000257313, MDP0000257557, MDP0000257983, MDP0000258329, MDP0000258531, MDP0000259584, MDP0000261096, MDP0000261627, MDP0000261842, MDP0000262032, MDP0000262309, MDP0000262326,
MDP0000262555, MDP0000263091, MDP0000263576, MDP0000263585, MDP0000263877, MDP0000264119, MDP0000264514, MDP0000265601, MDP0000265729, MDP0000265782, MDP0000266087, MDP0000267452, MDP0000268288, MDP0000268316, MDP0000269091, MDP0000269390, MDP0000269403, MDP0000269485, MDP0000269729, MDP0000269830, MDP0000269861, MDP0000269988, MDP0000270233, MDP0000270677, MDP0000271130,
MDP0000271241, MDP0000271256, MDP0000271337, MDP0000272952, MDP0000273465, MDP0000273603, MDP0000273608, MDP0000273669, MDP0000274441, MDP0000274955, MDP0000275411, MDP0000275571, MDP0000277011, MDP0000277122, MDP0000277205, MDP0000277451, MDP0000277990, MDP0000279409, MDP0000279491, MDP0000279550, MDP0000280645, MDP0000281090, MDP0000281141, MDP0000281291, MDP0000281540,
MDP0000282062, MDP0000282171, MDP0000282614, MDP0000282885, MDP0000283559, MDP0000284073, MDP0000284965, MDP0000285549, MDP0000285649, MDP0000285888, MDP0000286396, MDP0000286507, MDP0000286994, MDP0000287039, MDP0000287209, MDP0000288267, MDP0000288481, MDP0000288880, MDP0000288959, MDP0000289562, MDP0000290143, MDP0000290546, MDP0000290738, MDP0000290919, MDP0000290961,
MDP0000291936, MDP0000292882, MDP0000292896, MDP0000292898, MDP0000293124, MDP0000293165, MDP0000293203, MDP0000293368, MDP0000293492, MDP0000293854, MDP0000294294, MDP0000294529, MDP0000295971, MDP0000296162, MDP0000296163, MDP0000297319, MDP0000297364, MDP0000297417, MDP0000297587, MDP0000297722, MDP0000297811, MDP0000298042, MDP0000298214, MDP0000298689, MDP0000298697,
MDP0000299445, MDP0000299801, MDP0000299830, MDP0000300043, MDP0000300948, MDP0000301506, MDP0000302297, MDP0000302471, MDP0000303074, MDP0000303430, MDP0000303626, MDP0000304252, MDP0000304945, MDP0000305474, MDP0000305994, MDP0000306176, MDP0000306453, MDP0000306783, MDP0000308129, MDP0000308310, MDP0000308862, MDP0000308938, MDP0000309109, MDP0000309547, MDP0000309575,
MDP0000310180, MDP0000310202, MDP0000310767, MDP0000311696, MDP0000312266, MDP0000312372, MDP0000312773, MDP0000312806, MDP0000313080, MDP0000313480, MDP0000313590, MDP0000314082, MDP0000314326, MDP0000314471, MDP0000315241, MDP0000315705, MDP0000315892, MDP0000316084, MDP0000316701, MDP0000316890, MDP0000317249, MDP0000317352, MDP0000317368, MDP0000317635, MDP0000317667,
MDP0000317831, MDP0000318055, MDP0000318235, MDP0000318276, MDP0000318548, MDP0000318565, MDP0000318568, MDP0000318889, MDP0000319171, MDP0000319226, MDP0000319456, MDP0000319681, MDP0000319942, MDP0000320140, MDP0000320460, MDP0000320894, MDP0000321056, MDP0000321946, MDP0000322116, MDP0000322261, MDP0000322294, MDP0000322319, MDP0000322548, MDP0000322880, MDP0000323014,
MDP0000325078, MDP0000325082, MDP0000326360, MDP0000329008, MDP0000329966, MDP0000331388, MDP0000332114, MDP0000332648, MDP0000332832, MDP0000333129, MDP0000333135, MDP0000333387, MDP0000333884, MDP0000333990, MDP0000334769, MDP0000335197, MDP0000336313, MDP0000337986, MDP0000338141, MDP0000338521, MDP0000339353, MDP0000339433, MDP0000339509, MDP0000339787, MDP0000340109,
MDP0000341745, MDP0000342589, MDP0000343150, MDP0000343581, MDP0000343801, MDP0000344139, MDP0000346492, MDP0000348226, MDP0000348871, MDP0000351024, MDP0000352808, MDP0000354383, MDP0000354463, MDP0000355341, MDP0000357722, MDP0000357863, MDP0000357871, MDP0000358313, MDP0000358442, MDP0000358482, MDP0000358521, MDP0000359259, MDP0000360222, MDP0000360837, MDP0000362150,
MDP0000362505, MDP0000363002, MDP0000363176, MDP0000364232, MDP0000364589, MDP0000367711, MDP0000369413, MDP0000369838, MDP0000369905, MDP0000370964, MDP0000371858, MDP0000372663, MDP0000372904, MDP0000377327, MDP0000378039, MDP0000380952, MDP0000381514, MDP0000385168, MDP0000394162, MDP0000395089, MDP0000396030, MDP0000398807, MDP0000399053, MDP0000411365, MDP0000411997,
MDP0000413935, MDP0000418416, MDP0000421526, MDP0000421658, MDP0000422652, MDP0000422760, MDP0000424218, MDP0000424447, MDP0000426070, MDP0000426154, MDP0000430422, MDP0000431977, MDP0000432746, MDP0000434028, MDP0000434420, MDP0000436577, MDP0000442056, MDP0000443290, MDP0000446914, MDP0000448625, MDP0000448799, MDP0000451869, MDP0000453695, MDP0000454420, MDP0000458584,
MDP0000459281, MDP0000459918, MDP0000459936, MDP0000461884, MDP0000462149, MDP0000464442, MDP0000465593, MDP0000465727, MDP0000466683, MDP0000466844, MDP0000467244, MDP0000469230, MDP0000484628, MDP0000487152, MDP0000487552, MDP0000488176, MDP0000489886, MDP0000493154, MDP0000493602, MDP0000495592, MDP0000498039, MDP0000499050, MDP0000499667, MDP0000501816, MDP0000503728,
MDP0000504024, MDP0000506346, MDP0000506753, MDP0000508660, MDP0000509104, MDP0000509229, MDP0000509428, MDP0000513356, MDP0000515141, MDP0000520325, MDP0000522839, MDP0000523361, MDP0000523959, MDP0000525928, MDP0000527707, MDP0000527718, MDP0000528363, MDP0000535555, MDP0000537056, MDP0000541606, MDP0000542368, MDP0000543161, MDP0000548065, MDP0000549598, MDP0000549793,
MDP0000549961, MDP0000550122, MDP0000553140, MDP0000553601, MDP0000554450, MDP0000556958, MDP0000559733, MDP0000562874, MDP0000564069, MDP0000565846, MDP0000570186, MDP0000573331, MDP0000573537, MDP0000574524, MDP0000578229, MDP0000578464, MDP0000580653, MDP0000583857, MDP0000584597, MDP0000586302, MDP0000594042, MDP0000595111, MDP0000598703, MDP0000599934, MDP0000600015,
MDP0000601364, MDP0000601809, MDP0000604464, MDP0000604702, MDP0000605106, MDP0000607841, MDP0000608501, MDP0000608661, MDP0000609421, MDP0000613342, MDP0000613960, MDP0000614851, MDP0000617526, MDP0000620733, MDP0000621193, MDP0000622600, MDP0000622758, MDP0000623991, MDP0000628094, MDP0000628717, MDP0000630500, MDP0000630883, MDP0000631455, MDP0000632775, MDP0000635687,
MDP0000638489, MDP0000641583, MDP0000644076, MDP0000647569, MDP0000651885, MDP0000651905, MDP0000655939, MDP0000656080, MDP0000656448, MDP0000663501, MDP0000665186, MDP0000666604, MDP0000668755, MDP0000670257, MDP0000674429, MDP0000684656, MDP0000685651, MDP0000688191, MDP0000693765, MDP0000698804, MDP0000700383, MDP0000700875, MDP0000701756, MDP0000702868, MDP0000704324,
MDP0000707508, MDP0000708034, MDP0000711760, MDP0000712095, MDP0000715346, MDP0000716576, MDP0000717184, MDP0000717197, MDP0000717305, MDP0000719094, MDP0000720039, MDP0000734117, MDP0000735536, MDP0000740024, MDP0000740144, MDP0000744552, MDP0000744777, MDP0000744778, MDP0000744798, MDP0000750839, MDP0000754682, MDP0000759666, MDP0000762567, MDP0000763255, MDP0000767260,
MDP0000767855, MDP0000768772, MDP0000773033, MDP0000773268, MDP0000775229, MDP0000778575, MDP0000782541, MDP0000782899, MDP0000783420, MDP0000786034, MDP0000786461, MDP0000787842, MDP0000789038, MDP0000800581, MDP0000804526, MDP0000809280, MDP0000809640, MDP0000812407, MDP0000813716, MDP0000815242, MDP0000815354, MDP0000815435, MDP0000822540, MDP0000824565, MDP0000825977,
MDP0000826328, MDP0000833759, MDP0000834656, MDP0000836906, MDP0000837936, MDP0000838431, MDP0000840772, MDP0000844208, MDP0000845882, MDP0000846800, MDP0000851676, MDP0000855651, MDP0000860098, MDP0000860251, MDP0000861026, MDP0000861630, MDP0000862504, MDP0000866265, MDP0000868782, MDP0000870290, MDP0000875752, MDP0000876796, MDP0000876858, MDP0000878771, MDP0000881502,
MDP0000882432, MDP0000882683, MDP0000884621, MDP0000888832, MDP0000889660, MDP0000890154, MDP0000891518, MDP0000892057, MDP0000894344, MDP0000896053, MDP0000897416, MDP0000900004, MDP0000905389, MDP0000907275, MDP0000907333, MDP0000907735, MDP0000913958, MDP0000915514, MDP0000917298, MDP0000917573, MDP0000919471, MDP0000922136, MDP0000923210, MDP0000924018, MDP0000926859,
MDP0000928958, MDP0000933980, MDP0000936315, MDP0000944786, MDP0000951501, MDP0000951644
